# Various types of N-glycan biosynthesis - Sceloporus undulatus (fence lizard)
KEGG pathway sund00513
Organism: Sceloporus undulatus (fence lizard) (Eukaryotes > Animals > Reptiles > Squamata)
Derived from the reference map by orthology, which does not show that the pathway is active here.
Class: Metabolism > Glycan biosynthesis and metabolism

## Reactions
* (Glc)3 (GlcNAc)2 (Man)9 (PP-Dol)1 + Protein asparagine => Dolichyl diphosphate + (Glc)3 (GlcNAc)2 (Man)9 (Asn)1. Protein asparagine + G00008 <=> Dolichyl diphosphate + G00009 (R05976, EC 2.4.99.18). Catalysed by dolichyl-diphosphooligosaccharide---protein glycosyltransferase subunit 4: OST4 (121931805); dolichyl-diphosphooligosaccharide---protein glycosyltransferase: STT3B (121934774), STT3A (121934857); dolichyl-diphosphooligosaccharide---protein glycosyltransferase subunit 1 (ribophorin I): RPN1 (121923235); dolichyl-diphosphooligosaccharide---protein glycosyltransferase subunit 2 (ribophorin II): RPN2 (121928136); dolichyl-diphosphooligosaccharide---protein glycosyltransferase subunit DAD1/OST2: DAD1 (121932527); dolichyl-diphosphooligosaccharide---protein glycosyltransferase subunit DDOST/WBP1: DDOST (121937244); dolichyl-diphosphooligosaccharide---protein glycosyltransferase subunit MAGT1/TUSC3: TUSC3 (121932101), MAGT1 (121936637); oligosaccharyltransferase complex subunit OSTC: OSTC (121932032); transmembrane protein 258: TMEM258 (121919311); dolichyl-diphosphooligosaccharide--protein glycosyltransferase subunit KCP2: KRTCAP2 (121915463).
* (GlcNAc)2 (Man)9 (Asn)1 => (GlcNAc)2 (Man)8 (Asn)1. H2O + G00011 <=> D-Mannose + G10694 (R06722, EC 3.2.1.209). Catalysed by endoplasmic reticulum Man9GlcNAc2 1,2-alpha-mannosidase: MAN1B1 (121937293).
* (GlcNAc)2 (Man)8 (Asn)1 => (GlcNAc)2 (Man)5 (Asn)1. G10694 + 3 H2O <=> G00012 + 3 D-Mannose (R12479, EC 3.2.1.113). Catalysed by mannosyl-oligosaccharide alpha-1,2-mannosidase: MAN1C1 (121915235), MAN1A2 (121920596), MAN1A1 (121923554).
* (GlcNAc)2 (Man)5 (Asn)1 => (GlcNAc)3 (Man)5 (Asn)1. UDP-N-acetyl-D-glucosamine + G00012 <=> UDP + G00013 (R05983, EC 2.4.1.101). Catalysed by alpha-1,3-mannosyl-glycoprotein beta-1,2-N-acetylglucosaminyltransferase: MGAT1 (121923992).
* (GlcNAc)3 (Man)5 (Asn)1 => (GlcNAc)3 (Man)3 (Asn)1. G00013 + 2 H2O <=> G00014 + 2 alpha-D-Mannose (R05984, EC 3.2.1.114). Catalysed by alpha-mannosidase II: MAN2A1 (121924154), MAN2A2 (121933219).
* (GlcNAc)3 (Man)3 (Asn)1 => (GlcNAc)4 (Man)3 (Asn)1. UDP-N-acetyl-D-glucosamine + G00014 <=> UDP + G00015 (R05985, EC 2.4.1.143). Catalysed by alpha-1,6-mannosyl-glycoprotein beta-1,2-N-acetylglucosaminyltransferase: MGAT2 (121924012).
* (GlcNAc)4 (Man)3 (Asn)1 => Core fucose. GDP-L-fucose + G00015 <=> GDP + Core fucose (R05988, EC 2.4.1.68). Catalysed by glycoprotein 6-alpha-L-fucosyltransferase: FUT8 (121919348).
* Core fucose => (Gal)2 (GlcNAc)4 (LFuc)1 (Man)3 (Asn)1. 2 UDP-D-galactose + Core fucose <=> 2 UDP + G00017 (R05989, EC 2.4.1.38). Catalysed by beta-1,4-galactosyltransferase 1: B4GALT1 (121921206); beta-1,4-galactosyltransferase 2: B4GALT2 (121929239); beta-1,4-galactosyltransferase 3: 121915251, B4GALT3 (121915778), 121925376.
* (GlcNAc)3 (Man)3 (Asn)1 => (GlcNAc)3 (LFuc)1 (Man)3 (Asn)1. GDP-L-fucose + G00014 <=> GDP + G10770 (R09319, EC 2.4.1.68). Catalysed by glycoprotein 6-alpha-L-fucosyltransferase: FUT8.
* (Gal)1 (GlcNAc)3 (LFuc)1 (Man)3 (Asn)1 => (Gal)1 (GlcNAc)2 (LFuc)1 (Man)3 (Asn)1. G13057 + H2O <=> N-Acetyl-D-glucosamine + G13058 (R09323, EC 3.2.1.52). Catalysed by hexosaminidase: HEXD (121920867), 121937493.
* UDP-N-acetyl-D-glucosamine + N-Acetyl-D-glucosaminyldiphosphodolichol <=> UDP + N,N'-Chitobiosyldiphosphodolichol (R05970, EC 2.4.1.141). Catalysed by beta-1,4-N-acetylglucosaminyltransferase: ALG13 (121937157); beta-1,4-N-acetylglucosaminyltransferase: ALG14 (121927647).
* GDP-D-mannose + N,N'-Chitobiosyldiphosphodolichol <=> GDP + G00003 (R05972, EC 2.4.1.142). Catalysed by beta-1,4-mannosyltransferase: ALG1 (121914774).
* GDP-D-mannose + G00003 <=> GDP + G00004 (R05973, EC 2.4.1.132). Catalysed by alpha-1,3/alpha-1,6-mannosyltransferase: ALG2 (121933614).
* UDP-N-acetyl-D-glucosamine + G00015 <=> UDP + G00020 (R05987, EC 2.4.1.145). Catalysed by alpha-1,3-mannosylglycoprotein beta-1,4-N-acetylglucosaminyltransferase A/B: MGAT4B (121921084), MGAT4A (121927055), MGAT4D (121931701).
* G00005 + GDP-D-mannose <=> G10526 + GDP (R06127, EC 2.4.1.131). Catalysed by alpha-1,2-mannosyltransferase: ALG11 (121919226).
* G10526 + GDP-D-mannose <=> G00006 + GDP (R06128, EC 2.4.1.131). Catalysed by alpha-1,2-mannosyltransferase: ALG11.
* GDP-D-mannose + G00004 <=> GDP + G00005 (R06238, EC 2.4.1.257). Catalysed by alpha-1,3/alpha-1,6-mannosyltransferase: ALG2.
* Dolichyl phosphate D-mannose + G00006 <=> Dolichyl phosphate + G10595 (R06258, EC 2.4.1.258). Catalysed by alpha-1,3-mannosyltransferase: 121926011.
* Dolichyl phosphate D-mannose + G10596 <=> Dolichyl phosphate + G10597 (R06260, EC 2.4.1.260). Catalysed by alpha-1,6-mannosyltransferase: ALG12 (121930865).
* Dolichyl phosphate D-mannose + G10597 <=> Dolichyl phosphate + G00007 (R06261, EC 2.4.1.261). Catalysed by alpha-1,2-mannosyltransferase: ALG9 (121934064).

## Interactions and regulation (reference wiring, genes placed by orthology)
* Key: -> activation, -| inhibition, => induced expression, =| repressed expression, --- binding, -+- dissociation, ..> indirect effect, -/- lost interaction, ... state change.
* MAN1B1 is linked to MAN1C1/MAN1A2/MAN1A1 (relation type not given)
* MAN1C1/MAN1A2/MAN1A1 is linked to MGAT1 (relation type not given)
* MGAT1 is linked to MAN2A1/MAN2A2 (relation type not given)
* MAN2A1/MAN2A2 is linked to MGAT2 (relation type not given)

## Other genes on the map
* ST3GAL3 (121928358): N-acetyllactosaminide alpha-2,3-sialyltransferase (sialyltransferase 6) [K00781; EC 2.4.3.6]
* B4GALNT3 (121930897): beta-1,4-N-acetylgalactosaminyltransferase 3 [K09656; EC 2.4.1.244]
* B4GALNT4 (121919039): beta-1,4-N-acetylgalactosaminyltransferase 4 [K09657; EC 2.4.1.244]
* CHST8 (121914877): carbohydrate 4-sulfotransferase 8 [K09672; EC 2.8.2.-]
* HEXB (121921021): LOW QUALITY PROTEIN: beta-hexosaminidase subunit beta [K12373; EC 3.2.1.52]
* HEXA (121934799): beta-hexosaminidase subunit alpha isoform X1 [K12373; EC 3.2.1.52]
* 121919615: alpha-1,3-mannosyl-glycoprotein 4-beta-N-acetylglucosaminyltransferase C-like isoform X1 [K13748; EC 2.4.1.201, 2.4.1.145]

## Modules complete in this genome
* N-glycosylation by oligosaccharyltransferase (M00072)
